# Glycerolipid metabolism - Oryza brachyantha (malo sina)
KEGG pathway obr00561
Organism: Oryza brachyantha (malo sina) (Eukaryotes > Plants > Monocots > Grass family)
Projected from a reference pathway through KEGG orthologs, so not all of it need apply to this organism.
Class: Metabolism > Lipid metabolism

Triacylglycerol biosynthesis (module M00089, complete in this genome)
1) sn-Glycerol 3-phosphate => 1-Acyl-sn-glycerol 3-phosphate. sn-Glycerol 3-phosphate + Acyl-CoA <=> 1-Acyl-sn-glycerol 3-phosphate + CoA (R00851, EC 2.3.1.15). Catalysed by glycerol-3-phosphate O-acyltransferase: 102709032; glycerol-3-phosphate O-acyltransferase 3/4: 102711991; glycerol-3-phosphate acyltransferase: 102720293, 102708111, 102717114, 102717665, 102703463, 102705911, 102699312, 102711351, 102705835, 102719149, 102720564, 102707737, 121055994.
2) 1-Acyl-sn-glycerol 3-phosphate => Phosphatidate. Phosphatidate + CoA <=> 1-Acyl-sn-glycerol 3-phosphate + Acyl-CoA (R02241, EC 2.3.1.51). Catalysed by 1-acyl-sn-glycerol-3-phosphate acyltransferase: 102711463; lysocardiolipin and lysophospholipid acyltransferase: 102722062, 102718739; lysophospholipid acyltransferase: 102714528; lysophosphatidic acid acyltransferase / lysophosphatidylinositol acyltransferase: 102707817; TAG lipase / steryl ester hydrolase / phospholipase A2 / LPA acyltransferase: 102703733, 102701344.
3) Phosphatidate => 1,2-Diacyl-sn-glycerol. Phosphatidate + H2O <=> 1,2-Diacyl-sn-glycerol + Orthophosphate (R02239, EC 3.1.3.4). Catalysed by phosphatidate phosphatase LPIN: 102716038, 102718126; diacylglycerol diphosphate phosphatase / phosphatidate phosphatase: 102705833, 102713509, 102707149, 102719773, 102714867, 102709497, 102705551.
4) 1,2-Diacyl-sn-glycerol => Triacylglycerol. Triacylglycerol + CoA <=> 1,2-Diacyl-sn-glycerol + Acyl-CoA (R02251, EC 2.3.1.20). Catalysed by diacylglycerol O-acyltransferase 1: 102716784, 102716701; diacylglycerol O-acyltransferase 2, plant: 102709997, 102707405; diacylglycerol O-acyltransferase 3, plant: 102709924.

Acylglycerol degradation (module M00098, complete in this genome)
1) Triacylglycerol => 1,2-Diacyl-sn-glycerol. Triacylglycerol + H2O <=> 1,2-Diacyl-sn-glycerol + Fatty acid (R02250, EC 3.1.1.3). Catalysed by TAG lipase / steryl ester hydrolase / phospholipase A2 / LPA acyltransferase: 102703733, 102701344.
2) 1,2-Diacyl-sn-glycerol => 1-Acylglycerol. 1,2-Diacyl-sn-glycerol + H2O <=> 1-Acylglycerol + Fatty acid (R02687, EC 3.1.1.3). Catalysed by TAG lipase / steryl ester hydrolase / phospholipase A2 / LPA acyltransferase: 102703733, 102701344.
3) 1-Acylglycerol => Glycerol. 1-Acylglycerol + H2O <=> Glycerol + Fatty acid (R01351, EC 3.1.1.23). Catalysed by acylglycerol lipase: 102709523, 102718166, 102717650, 102721098.

Sulfoquinovosyldiacylglycerol (SQDG) biosynthesis, glucose-1P => SQDG (module M01048, complete in this genome)
1) D-Glucose 1-phosphate => UDP-glucose. UTP + D-Glucose 1-phosphate <=> Diphosphate + UDP-glucose (R00289, EC 2.7.7.9). Catalysed by UTP---glucose-1-phosphate uridylyltransferase: 102717713.
2) UDP-glucose => UDP-6-sulfoquinovose. UDP-glucose + Sulfite <=> UDP-6-sulfoquinovose + H2O (R05775, EC 3.13.1.1). Catalysed by UDP-sulfoquinovose synthase: 102713186.
3) UDP-6-sulfoquinovose + 1,2-Diacyl-sn-glycerol => Sulfoquinovosyldiacylglycerol. UDP-6-sulfoquinovose + 1,2-Diacyl-sn-glycerol <=> Sulfoquinovosyldiacylglycerol + UDP (R06867). Catalysed by sulfoquinovosyltransferase: 102711739, 102700221, 102710508.

Further reactions
* sn-Glycerol 3-phosphate => Glycerol. sn-Glycerol 3-phosphate + H2O <=> Glycerol + Orthophosphate (R00841, EC 3.1.3.21). Catalysed by (DL)-glycerol-3-phosphatase: 102703324.
* Glycerol => sn-Glycerol 3-phosphate. ATP + Glycerol <=> ADP + sn-Glycerol 3-phosphate (R00847, EC 2.7.1.30). Catalysed by glycerol kinase: 102709270.
* 1,2-Diacyl-sn-glycerol => Phosphatidate. ATP + 1,2-Diacyl-sn-glycerol <=> ADP + Phosphatidate (R02240, EC 2.7.1.107). Catalysed by diacylglycerol kinase (ATP): 102701152, 102708292, 102717959, 102722344, 102720228, 102707511, 102717364, 102705967.
* 1,2-Diacyl-3-beta-D-galactosyl-sn-glycerol => Digalactosyl-diacylglycerol. 1,2-Diacyl-3-beta-D-galactosyl-sn-glycerol + UDP-alpha-D-galactose <=> Digalactosyl-diacylglycerol + UDP (R04469, EC 2.4.1.241). Catalysed by digalactosyldiacylglycerol synthase: 102709991, 102722841, 102706456, 102711343, 102713684.
* Digalactosyl-diacylglycerol => 1,2-Diacyl-3-beta-D-galactosyl-sn-glycerol. Digalactosyl-diacylglycerol + H2O <=> 1,2-Diacyl-3-beta-D-galactosyl-sn-glycerol + D-Galactose (R04470, EC 3.2.1.22). Catalysed by alpha-galactosidase: 102708454, 102705647, 102702220, 102708369.
* 1,2-Diacyl-3-beta-D-galactosyl-sn-glycerol => 1,2-Diacyl-3-O-[beta-D-galactosyl-(1->6)-beta-D-galactosyl]-sn-glycerol. 2 1,2-Diacyl-3-beta-D-galactosyl-sn-glycerol <=> 1,2-Diacyl-3-O-[beta-D-galactosyl-(1->6)-beta-D-galactosyl]-sn-glycerol + 1,2-Diacyl-sn-glycerol (R04472, EC 2.4.1.184). Catalysed by galactolipid galactosyltransferase: 102721407.
* 1,2-Diacyl-sn-glycerol => 1,2-Diacyl-3-beta-D-galactosyl-sn-glycerol. UDP-alpha-D-galactose + 1,2-Diacyl-sn-glycerol <=> UDP + 1,2-Diacyl-3-beta-D-galactosyl-sn-glycerol (R02691, EC 2.4.1.46). Catalysed by 1,2-diacylglycerol 3-beta-galactosyltransferase: 102704776, 102717644, 102712378.
* 1,2-Diacyl-sn-glycerol => Triacylglycerol. Phospholipid + 1,2-Diacyl-sn-glycerol <=> Lysophospholipid + Triacylglycerol (R05333, EC 2.3.1.158). Catalysed by phospholipid:diacylglycerol acyltransferase: 102703714.
* D-Glyceraldehyde <=> D-Glycerate. D-Glyceraldehyde + NAD+ + H2O <=> D-Glycerate + NADH + H+ (R01752, EC 1.2.1.3). Catalysed by aldehyde dehydrogenase (NAD+): 102709054, 102711774, 102712051, 102706376, 102704156, 102712119, 102718507; aldehyde dehydrogenase family 7 member A1: 102721194.
* D-Glycerate => 3-Phospho-D-glycerate. ATP + D-Glycerate <=> ADP + 3-Phospho-D-glycerate (R01514, EC 2.7.1.31). Catalysed by D-glycerate 3-kinase: 102709969.
* Glycerol <=> D-Glyceraldehyde. Glycerol + NADP+ <=> D-Glyceraldehyde + NADPH + H+ (R01041, EC 1.1.1.2). Catalysed by alcohol dehydrogenase (NADP+): 102708756, 102722494, 102709039, 102709607, 102710982.

Modules complete in this genome
* Acylglycerol degradation (M00098)
* Triacylglycerol biosynthesis (M00089)
* Sulfoquinovosyldiacylglycerol (SQDG) biosynthesis, glucose-1P => SQDG (M01048)
